Regulon: LOC104810728 targets
Species: Tarenaya hassleriana
Database: PlantRegMap
Product: transcription factor DIVARICATA
Method: promoter scan with the factor's binding motif, no further support

Genes with the motif in their promoter (278):
LOC104808257, LOC104799573, LOC104807497, LOC104798676, LOC104807436, LOC104804837, LOC104813816, LOC104819527, LOC104815184, LOC104806338, LOC104799805, LOC104819415, LOC104815254, LOC104811751, LOC104811769, LOC104808115, LOC104809200, LOC104827054, LOC104810138, LOC104801897, LOC104798347, LOC104821346, LOC104807347, LOC104820600, LOC104812761,
LOC104804142, LOC104821024, LOC104823628, LOC104815987, LOC104817019, LOC104813743, LOC104819368, LOC104801073, LOC104817914, LOC104800598, LOC104800616, LOC104823028, LOC104799400, LOC104819134, LOC104803573, LOC104798399, LOC104801413, LOC104816919, LOC104806205, LOC104798544, LOC104801213, LOC104810950, LOC104816994, LOC104827714, LOC104825054,
LOC104815864, LOC104812605, LOC104816373, LOC104803691, LOC104804032, LOC104826605, LOC104804543, LOC104802643, LOC104809212, LOC104799993, LOC104815578, LOC104827509, LOC104812925, LOC104821468, LOC104813342, LOC104811149, LOC104803437, LOC104822216, LOC104805592, LOC104822559, LOC104811132, LOC104803568, LOC104820197, LOC104811116, LOC104814716,
LOC104807491, LOC104818515, LOC104801692, LOC104798701, LOC104806176, LOC104810528, LOC104819003, LOC104818514, LOC104798507, LOC104811713, LOC104821523, LOC104817701, LOC104815657, LOC104814051, LOC104808580, LOC104804188, LOC104804939, LOC104825492, LOC104803701, LOC104822886, LOC104817166, LOC104809901, LOC104823320, LOC104816991, LOC104800910,
LOC104824964, LOC104824527, LOC104817710, LOC104799240, LOC104805833, LOC104826697, LOC104803398, LOC104819815, LOC104822482, LOC104801608, LOC104815143, LOC104809906, LOC104804135, LOC104825206, LOC104815374, LOC104813102, LOC104827524, LOC104826628, LOC104824100, LOC104820232, LOC104816643, LOC104798606, LOC104803378, LOC104824135, LOC104816408,
LOC104811482, LOC104823769, LOC104803759, LOC104814928, LOC104806311, LOC104808710, LOC104808113, LOC104817705, LOC104813064, LOC104818567, LOC104805070, LOC104815193, LOC104827447, LOC104804420, LOC104799725, LOC104798590, LOC104808969, LOC104824040, LOC104803281, LOC104803924, LOC104802799, LOC104811708, LOC104816229, LOC104816452, LOC104818337,
LOC104804844, LOC104825023, LOC104801817, LOC104822587, LOC104824635, LOC104817764, LOC104822820, LOC104824524, LOC104825444, LOC104800646, LOC104800210, LOC104810819, LOC104811729, LOC104823842, LOC104814292, LOC104821658, LOC104809822, LOC104820909, LOC104826375, LOC104802865, LOC104801005, LOC104824703, LOC104825297, LOC104804729, LOC104809641,
LOC104812656, LOC104816733, LOC104818821, LOC104818925, LOC104799839, LOC104814094, LOC104803576, LOC104801049, LOC104803707, LOC104815863, LOC104827499, LOC104824072, LOC104800460, LOC104820034, LOC104818390, LOC104799289, LOC104806560, LOC104809946, LOC104810400, LOC104809960, LOC104823555, LOC104823055, LOC104817668, LOC104820367, LOC104819462,
LOC104826538, LOC104826815, LOC104820853, LOC104802366, LOC104809451, LOC104809026, LOC104805062, LOC104820851, LOC104809307, LOC104804627, LOC104824565, LOC104810171, LOC104803565, LOC104810112, LOC104813587, LOC104798820, LOC104800637, LOC104816793, LOC104822990, LOC104810511, LOC104813744, LOC104808928, LOC104826988, LOC104822991, LOC104821195,
LOC104803770, LOC104815732, LOC104821904, LOC104819416, LOC104826506, LOC104819553, LOC104804040, LOC104813724, LOC104806170, LOC104801861, LOC104824902, LOC104824870, LOC104823626, LOC104827542, LOC104820119, LOC104821345, LOC104825935, LOC104827119, LOC104813507, LOC104803572, LOC104811752, LOC104819740, LOC104813510, LOC104826268, LOC104822098,
LOC104821023, LOC104819776, LOC104815239, LOC104819562, LOC104805145, TRNAR-CCU, LOC104825554, LOC104799599, LOC104805183, LOC104826774, LOC104817683, LOC104800874, LOC104809416, LOC104810889, LOC104801572, LOC104814828, LOC104805695, LOC104826836, LOC104803928, LOC104810305, LOC104808357, LOC104817375, LOC104820614, LOC104810556, LOC104818614,
LOC104808202, LOC104817330, LOC104805315
